A KEGG organism pathway
Organism: Bifidobacterium adolescentis ATCC 15703 (Prokaryotes > Bacteria > Actinomycetota > Bifidobacterium)
Genes are placed on KEGG's reference pathway by orthology. The organism may not use every step.

## Reactions
* Xylitol <=> D-Xylulose. Xylitol + NAD+ <=> D-Xylulose + NADH + H+ (R01896, EC 1.1.1.9). Catalysed by D-xylulose reductase: BAD_0317.
* D-Xylulose <=> D-Xylulose 5-phosphate. ATP + D-Xylulose <=> ADP + D-Xylulose 5-phosphate (R01639, EC 2.7.1.17). Catalysed by xylulokinase: xylB (BAD_0432).
* D-Glucose 1-phosphate => UDP-glucose. UTP + D-Glucose 1-phosphate <=> Diphosphate + UDP-glucose (R00289, EC 2.7.7.9). Catalysed by UTP--glucose-1-phosphate uridylyltransferase: ugpA (BAD_0816).
* D-Xylose <=> D-Xylulose (R01432, EC 5.3.1.5). Catalysed by xylose isomerase: xylA (BAD_0422).
* D-Ribulose 5-phosphate <=> D-Xylulose 5-phosphate (R01529, EC 5.1.3.1). Catalysed by ribulose-phosphate 3-epimerase: rpe (BAD_0793).
* L-Arabinose <=> L-Ribulose (R01761, EC 5.3.1.4). Catalysed by L-arabinose isomerase: araA (BAD_1410).
* L-Ribulose 5-phosphate <=> D-Xylulose 5-phosphate (R05850, EC 5.1.3.4). Catalysed by L-ribulose-5-phosphate 4-epimerase: araD (BAD_1411).

This pathway is Pentose and glucuronate interconversions - Bifidobacterium adolescentis ATCC 15703.
KEGG pathway bad00040
Class: Metabolism > Carbohydrate metabolism
